Regulon: Carubv10023987m.g targets
Species: Capsella rubella
Database: PlantRegMap
Method: promoter scan with the factor's binding motif, no further support

Genes with the motif in their promoter (293):
Carubv10000014m.g, Carubv10000108m.g, Carubv10000318m.g, Carubv10000369m.g, Carubv10000408m.g, Carubv10000423m.g, Carubv10000472m.g, Carubv10000482m.g, Carubv10000492m.g, Carubv10000547m.g, Carubv10000962m.g, Carubv10001014m.g, Carubv10001043m.g, Carubv10001097m.g, Carubv10001111m.g, Carubv10001365m.g, Carubv10001436m.g, Carubv10001570m.g, Carubv10001784m.g, Carubv10002019m.g, Carubv10002075m.g, Carubv10002363m.g, Carubv10002554m.g, Carubv10002660m.g, Carubv10002694m.g,
Carubv10002761m.g, Carubv10002766m.g, Carubv10002821m.g, Carubv10002823m.g, Carubv10002914m.g, Carubv10002965m.g, Carubv10003072m.g, Carubv10003079m.g, Carubv10003113m.g, Carubv10003150m.g, Carubv10003353m.g, Carubv10003394m.g, Carubv10003480m.g, Carubv10003598m.g, Carubv10003620m.g, Carubv10003648m.g, Carubv10003988m.g, Carubv10004061m.g, Carubv10004082m.g, Carubv10004240m.g, Carubv10004341m.g, Carubv10004355m.g, Carubv10004471m.g, Carubv10004591m.g, Carubv10004638m.g,
Carubv10004697m.g, Carubv10004777m.g, Carubv10004845m.g, Carubv10005060m.g, Carubv10005121m.g, Carubv10005153m.g, Carubv10005162m.g, Carubv10005350m.g, Carubv10006009m.g, Carubv10006186m.g, Carubv10006265m.g, Carubv10006270m.g, Carubv10006368m.g, Carubv10006487m.g, Carubv10006527m.g, Carubv10006790m.g, Carubv10006912m.g, Carubv10007064m.g, Carubv10007139m.g, Carubv10007172m.g, Carubv10007294m.g, Carubv10007356m.g, Carubv10007408m.g, Carubv10007536m.g, Carubv10007572m.g,
Carubv10007601m.g, Carubv10007605m.g, Carubv10007938m.g, Carubv10007953m.g, Carubv10008071m.g, Carubv10008175m.g, Carubv10008195m.g, Carubv10008237m.g, Carubv10008579m.g, Carubv10008594m.g, Carubv10008628m.g, Carubv10008773m.g, Carubv10008955m.g, Carubv10008969m.g, Carubv10009155m.g, Carubv10009185m.g, Carubv10009210m.g, Carubv10009421m.g, Carubv10009471m.g, Carubv10009639m.g, Carubv10009705m.g, Carubv10009833m.g, Carubv10009994m.g, Carubv10010216m.g, Carubv10010221m.g,
Carubv10010232m.g, Carubv10010495m.g, Carubv10010500m.g, Carubv10010679m.g, Carubv10010685m.g, Carubv10010715m.g, Carubv10010920m.g, Carubv10011156m.g, Carubv10011188m.g, Carubv10011280m.g, Carubv10011476m.g, Carubv10011624m.g, Carubv10011633m.g, Carubv10011688m.g, Carubv10011814m.g, Carubv10011873m.g, Carubv10011977m.g, Carubv10012072m.g, Carubv10012198m.g, Carubv10012352m.g, Carubv10012370m.g, Carubv10012421m.g, Carubv10012425m.g, Carubv10012500m.g, Carubv10012567m.g,
Carubv10012576m.g, Carubv10012656m.g, Carubv10012685m.g, Carubv10012695m.g, Carubv10012891m.g, Carubv10013071m.g, Carubv10013117m.g, Carubv10013125m.g, Carubv10013209m.g, Carubv10013224m.g, Carubv10013314m.g, Carubv10013506m.g, Carubv10013641m.g, Carubv10013662m.g, Carubv10013742m.g, Carubv10013862m.g, Carubv10014070m.g, Carubv10014299m.g, Carubv10014509m.g, Carubv10014536m.g, Carubv10014609m.g, Carubv10014675m.g, Carubv10014737m.g, Carubv10014823m.g, Carubv10014854m.g,
Carubv10014976m.g, Carubv10014995m.g, Carubv10015137m.g, Carubv10015251m.g, Carubv10015282m.g, Carubv10015293m.g, Carubv10015433m.g, Carubv10015463m.g, Carubv10015718m.g, Carubv10015802m.g, Carubv10015850m.g, Carubv10016059m.g, Carubv10016067m.g, Carubv10016074m.g, Carubv10016084m.g, Carubv10016179m.g, Carubv10016187m.g, Carubv10016271m.g, Carubv10016366m.g, Carubv10016455m.g, Carubv10016458m.g, Carubv10016509m.g, Carubv10016771m.g, Carubv10016830m.g, Carubv10017200m.g,
Carubv10017289m.g, Carubv10017380m.g, Carubv10017570m.g, Carubv10017620m.g, Carubv10017641m.g, Carubv10017683m.g, Carubv10017686m.g, Carubv10017695m.g, Carubv10017809m.g, Carubv10017939m.g, Carubv10017960m.g, Carubv10018015m.g, Carubv10018040m.g, Carubv10018434m.g, Carubv10018453m.g, Carubv10018571m.g, Carubv10018704m.g, Carubv10018811m.g, Carubv10018878m.g, Carubv10019009m.g, Carubv10019037m.g, Carubv10019058m.g, Carubv10019239m.g, Carubv10019350m.g, Carubv10019404m.g,
Carubv10019425m.g, Carubv10019563m.g, Carubv10019764m.g, Carubv10019813m.g, Carubv10019902m.g, Carubv10019921m.g, Carubv10019979m.g, Carubv10020051m.g, Carubv10020144m.g, Carubv10020231m.g, Carubv10020257m.g, Carubv10020352m.g, Carubv10020718m.g, Carubv10020921m.g, Carubv10021117m.g, Carubv10021209m.g, Carubv10021222m.g, Carubv10021238m.g, Carubv10021451m.g, Carubv10021591m.g, Carubv10021901m.g, Carubv10022004m.g, Carubv10022068m.g, Carubv10022132m.g, Carubv10022179m.g,
Carubv10022196m.g, Carubv10022197m.g, Carubv10022240m.g, Carubv10022252m.g, Carubv10022295m.g, Carubv10022406m.g, Carubv10022426m.g, Carubv10022451m.g, Carubv10022476m.g, Carubv10022496m.g, Carubv10022539m.g, Carubv10022571m.g, Carubv10022665m.g, Carubv10022666m.g, Carubv10022769m.g, Carubv10022842m.g, Carubv10023044m.g, Carubv10023083m.g, Carubv10023133m.g, Carubv10023399m.g, Carubv10023419m.g, Carubv10023447m.g, Carubv10023540m.g, Carubv10023608m.g, Carubv10023651m.g,
Carubv10023692m.g, Carubv10023750m.g, Carubv10024190m.g, Carubv10024318m.g, Carubv10024456m.g, Carubv10024591m.g, Carubv10024768m.g, Carubv10024773m.g, Carubv10024944m.g, Carubv10025046m.g, Carubv10025274m.g, Carubv10025296m.g, Carubv10025451m.g, Carubv10025500m.g, Carubv10025732m.g, Carubv10025744m.g, Carubv10025855m.g, Carubv10026079m.g, Carubv10026084m.g, Carubv10026107m.g, Carubv10026170m.g, Carubv10026271m.g, Carubv10026328m.g, Carubv10026415m.g, Carubv10026604m.g,
Carubv10026833m.g, Carubv10026916m.g, Carubv10027057m.g, Carubv10027073m.g, Carubv10027492m.g, Carubv10027504m.g, Carubv10027701m.g, Carubv10027770m.g, Carubv10027813m.g, Carubv10027894m.g, Carubv10027945m.g, Carubv10027978m.g, Carubv10028109m.g, Carubv10028280m.g, Carubv10028352m.g, Carubv10028495m.g, Carubv10028548m.g, Carubv10028618m.g
